# Cell cycle organisation > organelle division > plastid division > peptidoglycan system > UDP-N-acetylmuramic acid pentapeptide formation > D-alanine:D-alanine ligase (DDL)

Organism: Erigeron canadensis
Source: MapMan bin assignment (PLAZA 5.0)

Genes assigned to this bin (1):
- ECA236G3210

Identifier: 13.6.1.8.2.5
Parent bin: Cell cycle organisation > organelle division > plastid division > peptidoglycan system > UDP-N-acetylmuramic acid pentapeptide formation
